2-deoxy-D-ribose 1-phosphate degradation in Echinicola vietnamensis DSM 17526

Class: Carbohydrate degradation. Proteins placed by automatic annotation (unreviewed entries).

Sub-pathway: D-glyceraldehyde 3-phosphate and acetaldehyde from 2-deoxy-alpha-D-ribose 1-phosphate
Step 2 of 2: deoxyribose-phosphate aldolase (EC 4.1.2.4). Genes: deoC (Echvi_1588, L0FXS1)
  2-deoxy-D-ribose 5-phosphate = D-glyceraldehyde 3-phosphate + acetaldehyde [RHEA:12821]
